Protein homeostasis > ubiquitin-proteasome system > membrane-associated protein degradation > ER-associated protein degradation (ERAD) > HRD1 E3 ubiquitin ligase complex > adaptor protein component HRD3
Brassica oleracea, MapMan bin assignment (PLAZA 5.0)

Identifier: 19.2.4.2.1.3
Parent bin: Protein homeostasis > ubiquitin-proteasome system > membrane-associated protein degradation > ER-associated protein degradation (ERAD) > HRD1 E3 ubiquitin ligase complex

Genes assigned to this bin (2):
- BolC2t09163H
- BolC5t30350H
